AGORA2 Bifidobacterium indicum LMG 11587 DSM 20214: Vitamin B6 metabolism
Organism: Bifidobacterium indicum LMG 11587 DSM 20214
6 reactions and 3 genes.

- Water + O-Phospho-4-hydroxy-L-threonine -> 4-Hydroxy-L-threonine + hydrogenphosphate in the cytosol. 4-Hydroxy-L-threonine synthase (EC 4.2.3.1), encoded by BINDI_RS02780.
- D-Erythrose 4-phosphate + Water + Nicotinamide adenine dinucleotide <-> 4-Phospho-D-erythronate + 2 proton + Nicotinamide adenine dinucleotide - reduced in the cytosol. Erythrose 4-phosphate dehydrogenase (EC 1.2.1.72), encoded by BINDI_RS02275.
- Glyceraldehyde 3-phosphate + L-glutamine + D-ribulose 5-phosphate(2-) -> L-glutamate + 3 Water + proton + hydrogenphosphate + Pyridoxal 5-phosphate in the cytosol. Pyridoxine biosynthesis glutamine amidotransferase (EC 2.4.2.-), no gene assigned.
- ATP + Pyridoxamine -> ADP + proton + Pyridoxamine 5-phosphate in the cytosol. Pyridoxamine Kinase (EC 2.7.1.35), encoded by BINDI_RS04070.
- ATP + Pyridoxal -> ADP + proton + Pyridoxal 5-phosphate in the cytosol. Pyridoxal Kinase (EC 2.7.1.35), encoded by BINDI_RS04070.
- ATP + Pyridoxine -> ADP + proton + Pyridoxine 5-phosphate in the cytosol. Pyridoxine Kinase (EC 2.7.1.35), encoded by BINDI_RS04070.

Genes: BINDI_RS02780, BINDI_RS02275, BINDI_RS04070